A KEGG organism pathway
Organism: Lutzomyia longipalpis (Eukaryotes > Animals > Insects > Diptera)
Derived from the reference map by orthology, which does not show that the pathway is active here.
Only part of this genome's gene assignments is listed here.

Genes
129787064: ATPase ASNA1 homolog [K01551; EC 7.3.2.7, 7.3.-.-]
Srp14 (129786185): signal recognition particle subunit SRP14 [K03104]
Srp19 (129793117): signal recognition particle subunit SRP19 [K03105]
Srp54k (129786462): signal recognition particle subunit SRP54 [K03106; EC 3.6.5.4]
Srp68 (129788397): signal recognition particle subunit SRP68 [K03107]
Srp72 (129787547): signal recognition particle subunit SRP72 [K03108]
Srp9 (129793598): signal recognition particle subunit SRP9 [K03109]
OXA1L (129792521): YidC/Oxa1 family membrane protein insertase [K03217]
129796901: protein transport protein SEC61 subunit gamma and related proteins [K07342]
Sec61beta (129795110): protein transport protein SEC61 subunit beta [K09481]
Hsc70-3 (129786362): endoplasmic reticulum chaperone BiP [K09490; EC 5.6.1.10]
Sec63 (129790175): translocation protein SEC63 [K09540]
129790393: mitochondrial inner membrane protease subunit 1 [K09647; EC 3.4.21.-]
129792463: mitochondrial inner membrane protease subunit 2 [K09648; EC 3.4.21.-]
Sec61alpha (129791340): protein transport protein SEC61 subunit alpha [K10956]
SrpRbeta (129793538): signal recognition particle receptor subunit beta [K12272]
Trp1 (129791453): translocation protein SEC62 [K12275]
Spase12 (129797256): signal peptidase complex subunit 1 [K12946; EC 3.4.-.-]
Spase25 (129795418): signal peptidase complex subunit 2 [K12947; EC 3.4.-.-]
Spase22-23 (129796884): signal peptidase complex subunit 3 [K12948; EC 3.4.-.-]
twr (129797832): signal peptidase complex catalytic subunit SEC11A [K13280; EC 3.4.21.89]
SrpRalpha (129787554): signal recognition particle receptor subunit alpha [K13431]
Sgt (129793893): small glutamine-rich tetratricopeptide repeat-containing protein alpha [K16365]
129797740: guided entry of tail-anchored proteins factor 1 [K22384]
129797667: Golgi to ER traffic protein 4 [K23387]
129786627: ubiquitin-like protein 4 [K23388]
129794249: transmembrane protein 208 [K27164]

The pathway described above: Protein export - Lutzomyia longipalpis
KEGG pathway lll03060
Class: Genetic Information Processing > Folding, sorting and degradation
